D-ribose degradation in Paenibacillus tianmuensis

Class: Carbohydrate metabolism. Proteins placed by automatic annotation (unreviewed entries).

Sub-pathway: D-ribose 5-phosphate from beta-D-ribopyranose
Step 1 of 2: D-ribose pyranase (EC 5.4.99.62). Genes: rbsD (SAMN04487970_105221, A0A1G4TGX0)
  beta-D-ribopyranose = beta-D-ribofuranose [RHEA:25432]
Step 2 of 2: ribokinase (EC 2.7.1.15). Genes: rbsK (SAMN04487970_103211, A0A1G4SQI3), rbsK (SAMN04487970_105220, A0A1G4TH85)
  D-ribose + ATP = D-ribose 5-phosphate + ADP + H(+) [RHEA:13697]
